A KEGG organism pathway
Organism: Peribacillus sp. R9-11 (Prokaryotes > Bacteria > Bacilli > Peribacillus)
Derived from the reference map by orthology, which does not show that the pathway is active here.

## Reactions
3-Oxo-OPC8-CoA => OPC6-CoA. OPC6-CoA + Acetyl-CoA <=> CoA + 3-Oxo-OPC8-CoA (R07891, EC 2.3.1.16). Catalysed by acetyl-CoA acyltransferase: RE409_03485, RE409_25495.
3-Oxo-OPC6-CoA => OPC4-CoA. OPC4-CoA + Acetyl-CoA <=> CoA + 3-Oxo-OPC6-CoA (R07895, EC 2.3.1.16). Catalysed by acetyl-CoA acyltransferase: RE409_03485, RE409_25495.
3-Oxo-OPC4-CoA => (+)-7-Isojasmonic acid CoA. (+)-7-Isojasmonic acid CoA + Acetyl-CoA <=> CoA + 3-Oxo-OPC4-CoA (R07899, EC 2.3.1.16). Catalysed by acetyl-CoA acyltransferase: RE409_03485, RE409_25495.

Name of this pathway: alpha-Linolenic acid metabolism - Peribacillus sp. R9-11
KEGG pathway peri00592
Class: Metabolism > Lipid metabolism
